# Vitamin B6 metabolism - Corynebacterium macclintockiae
KEGG pathway cmal00750
Organism: Corynebacterium macclintockiae (Prokaryotes > Bacteria > Actinomycetota > Corynebacterium)
Genes are placed on KEGG's reference pathway by orthology. The organism may not use every step.
Only part of this genome's gene assignments is listed here.
Class: Metabolism > Metabolism of cofactors and vitamins

## Reactions
2-Oxo-3-hydroxy-4-phosphobutanoate <=> O-Phospho-4-hydroxy-L-threonine. O-Phospho-4-hydroxy-L-threonine + 2-Oxoglutarate <=> 2-Oxo-3-hydroxy-4-phosphobutanoate + L-Glutamate (R05085, EC 2.6.1.52). Catalysed by phosphoserine aminotransferase: serC (ACMX9P_08510).
D-Ribose 5-phosphate + D-Glyceraldehyde 3-phosphate + L-Glutamine => Pyridoxal phosphate. D-Ribose 5-phosphate + D-Glyceraldehyde 3-phosphate + L-Glutamine <=> Pyridoxal phosphate + L-Glutamate + 3 H2O + Orthophosphate (R10089, EC 4.3.3.6). Catalysed by pyridoxal 5'-phosphate synthase pdxS subunit: pdxS (ACMX9P_05175); pyridoxal 5'-phosphate synthase pdxT subunit: pdxT (ACMX9P_05185).
O-Phospho-4-hydroxy-L-threonine => 4-Hydroxy-L-threonine. O-Phospho-4-hydroxy-L-threonine + H2O <=> 4-Hydroxy-L-threonine + Orthophosphate (R05086, EC 4.2.3.1). Catalysed by threonine synthase: thrC (ACMX9P_03795).

## Modules complete in this genome
Pyridoxal phosphate biosynthesis, R5P + glyceraldehyde-3P + glutamine => pyridoxal-P (M00916)
